Organism: Oropetium thomaeum
Source: MapMan bin assignment (PLAZA 5.0)

Subgroup 1 (273):
Ot_Chr10_g16837, Ot_Chr10_g16841, Ot_Chr10_g16947, Ot_Chr10_g16968, Ot_Chr10_g17049, Ot_Chr10_g18156, Ot_Chr10_g21811, Ot_Chr10_g23991, Ot_Chr10_g24034, Ot_Chr10_g24158, Ot_Chr10_g26023, Ot_Chr10_g26115, Ot_Chr10_g26468, Ot_Chr10_g26558, Ot_Chr10_gn30101, Ot_Chr10_gn30347, Ot_Chr1_g02481, Ot_Chr1_g02522, Ot_Chr1_g02523, Ot_Chr1_g02524, Ot_Chr1_g02550, Ot_Chr1_g02863, Ot_Chr1_g04098, Ot_Chr1_g04138, Ot_Chr1_g04173,
Ot_Chr1_g04180, Ot_Chr1_g04277, Ot_Chr1_g04460, Ot_Chr1_g04461, Ot_Chr1_g04672, Ot_Chr1_g09217, Ot_Chr1_g11072, Ot_Chr1_g11200, Ot_Chr1_g11330, Ot_Chr1_g11381, Ot_Chr1_g11462, Ot_Chr1_g14256, Ot_Chr1_g18408, Ot_Chr1_g18995, Ot_Chr1_g19022, Ot_Chr1_g19166, Ot_Chr1_g19304, Ot_Chr1_g19385, Ot_Chr1_g19389, Ot_Chr1_g19980, Ot_Chr1_g19990, Ot_Chr1_g20128, Ot_Chr1_g20186, Ot_Chr1_g21042, Ot_Chr1_g21105,
Ot_Chr1_g21129, Ot_Chr1_g21149, Ot_Chr1_g21156, Ot_Chr1_g21653, Ot_Chr1_g22015, Ot_Chr1_g25688, Ot_Chr1_g26062, Ot_Chr1_g26407, Ot_Chr1_g26696, Ot_Chr1_gn30749, Ot_Chr1_gn31115, Ot_Chr1_gn31176, Ot_Chr1_gn31360, Ot_Chr1_gn31450, Ot_Chr1_gn31456, Ot_Chr1_gn31503, Ot_Chr1_gn31907, Ot_Chr1_gn31935, Ot_Chr2_g05531, Ot_Chr2_g05624, Ot_Chr2_g05628, Ot_Chr2_g05932, Ot_Chr2_g05957, Ot_Chr2_g05960, Ot_Chr2_g05990,
Ot_Chr2_g06057, Ot_Chr2_g06086, Ot_Chr2_g06137, Ot_Chr2_g06153, Ot_Chr2_g06363, Ot_Chr2_g06406, Ot_Chr2_g06456, Ot_Chr2_g06506, Ot_Chr2_g06552, Ot_Chr2_g10593, Ot_Chr2_g10897, Ot_Chr2_g10958, Ot_Chr2_g11016, Ot_Chr2_g15594, Ot_Chr2_g15691, Ot_Chr2_g15692, Ot_Chr2_g15940, Ot_Chr2_g15972, Ot_Chr2_g16082, Ot_Chr2_g16246, Ot_Chr2_g16250, Ot_Chr2_g17257, Ot_Chr2_g17259, Ot_Chr2_g17281, Ot_Chr2_g17319,
Ot_Chr2_g17472, Ot_Chr2_g17706, Ot_Chr2_g17708, Ot_Chr2_g22219, Ot_Chr2_gn32075, Ot_Chr2_gn32077, Ot_Chr2_gn32270, Ot_Chr2_gn32343, Ot_Chr2_gn32355, Ot_Chr2_gn32495, Ot_Chr2_gn32499, Ot_Chr2_gn32680, Ot_Chr2_gn32765, Ot_Chr2_gn32799, Ot_Chr2_gn32840, Ot_Chr2_gn33159, Ot_Chr2_gn33446, Ot_Chr3_g06973, Ot_Chr3_g06987, Ot_Chr3_g07177, Ot_Chr3_g09832, Ot_Chr3_g09936, Ot_Chr3_g10010, Ot_Chr3_g11523, Ot_Chr3_g11557,
Ot_Chr3_g11662, Ot_Chr3_g12554, Ot_Chr3_g12632, Ot_Chr3_g13010, Ot_Chr3_g13059, Ot_Chr3_g13103, Ot_Chr3_g13130, Ot_Chr3_g17771, Ot_Chr3_g18605, Ot_Chr3_g18722, Ot_Chr3_g18769, Ot_Chr3_g18835, Ot_Chr3_g22863, Ot_Chr3_g22898, Ot_Chr3_g26990, Ot_Chr3_gn33844, Ot_Chr3_gn33874, Ot_Chr3_gn33964, Ot_Chr3_gn33981, Ot_Chr3_gn34189, Ot_Chr3_gn34260, Ot_Chr3_gn34276, Ot_Chr3_gn34430, Ot_Chr3_gn34537, Ot_Chr4_g00081,
Ot_Chr4_g00093, Ot_Chr4_g00094, Ot_Chr4_g00233, Ot_Chr4_g00324, Ot_Chr4_g00475, Ot_Chr4_g00580, Ot_Chr4_g00737, Ot_Chr4_g00816, Ot_Chr4_g00842, Ot_Chr4_g00875, Ot_Chr4_g00880, Ot_Chr4_g01111, Ot_Chr4_g01193, Ot_Chr4_g07803, Ot_Chr4_g07831, Ot_Chr4_g08009, Ot_Chr4_g08180, Ot_Chr4_g08191, Ot_Chr4_g08204, Ot_Chr4_g08234, Ot_Chr4_g08349, Ot_Chr4_g08383, Ot_Chr4_g19738, Ot_Chr4_g26505, Ot_Chr4_g27777,
Ot_Chr4_g27778, Ot_Chr4_gn34980, Ot_Chr4_gn34990, Ot_Chr4_gn35171, Ot_Chr4_gn35248, Ot_Chr4_gn35562, Ot_Chr5_g02986, Ot_Chr5_g03018, Ot_Chr5_g03037, Ot_Chr5_g03038, Ot_Chr5_g03111, Ot_Chr5_g03325, Ot_Chr5_g03374, Ot_Chr5_g03883, Ot_Chr5_g03904, Ot_Chr5_g03966, Ot_Chr5_g03985, Ot_Chr5_g04825, Ot_Chr5_g04858, Ot_Chr5_g04882, Ot_Chr5_g05161, Ot_Chr5_g05362, Ot_Chr5_g14089, Ot_Chr5_g15229, Ot_Chr5_g15380,
Ot_Chr5_g15491, Ot_Chr5_gn35943, Ot_Chr5_gn36392, Ot_Chr5_gn36401, Ot_Chr5_gn36531, Ot_Chr5_gn36626, Ot_Chr5_gn36634, Ot_Chr6_g01418, Ot_Chr6_g01427, Ot_Chr6_g01430, Ot_Chr6_g01466, Ot_Chr6_g01497, Ot_Chr6_g01525, Ot_Chr6_g01534, Ot_Chr6_g01557, Ot_Chr6_g01608, Ot_Chr6_g01876, Ot_Chr6_g01879, Ot_Chr6_g02102, Ot_Chr6_g08640, Ot_Chr6_g08853, Ot_Chr6_g08891, Ot_Chr6_g11948, Ot_Chr6_g11970, Ot_Chr6_g12188,
Ot_Chr6_g20745, Ot_Chr6_g20747, Ot_Chr6_g20799, Ot_Chr6_g22704, Ot_Chr6_g26178, Ot_Chr6_g27671, Ot_Chr6_gn36995, Ot_Chr6_gn37007, Ot_Chr6_gn37008, Ot_Chr6_gn37114, Ot_Chr7_g10299, Ot_Chr7_g10310, Ot_Chr7_g10349, Ot_Chr7_g10562, Ot_Chr7_g13201, Ot_Chr7_g13243, Ot_Chr7_g13314, Ot_Chr7_g13410, Ot_Chr7_g28347, Ot_Chr7_gn37542, Ot_Chr7_gn37780, Ot_Chr7_gn37938, Ot_Chr7_gn38160, Ot_Chr7_gn38164, Ot_Chr7_gn38175,
Ot_Chr9_g02162, Ot_Chr9_g02163, Ot_Chr9_g02164, Ot_Chr9_g02189, Ot_Chr9_g13704, Ot_Chr9_g13726, Ot_Chr9_g13921, Ot_Chr9_g14540, Ot_Chr9_g14556, Ot_Chr9_g14623, Ot_Chr9_g20312, Ot_Chr9_g20375, Ot_Chr9_g23188, Ot_Chr9_g23313, Ot_Chr9_g27842, Ot_Chr9_gn39325, Ot_Chr9_gn39374, Ot_Chr9_gn39477, Ot_Un130_gn40074, Ot_Un197_g28013, Ot_Un1_g16399, Ot_Un76_gn41103, Ot_Un91_gn41160

SUMO (19):
Ot_Chr7_gn38025, Ot_Chr5_g15390, Ot_Chr5_g03889, Ot_Chr6_gn36986, Ot_Chr10_g24052, Ot_Chr3_g12812, Ot_Chr7_gn37997, Ot_Chr1_g24887, Ot_Chr2_gn32849, Ot_Chr3_g09041, Ot_Chr7_g16618, Ot_Chr4_gn35347, Ot_Chr3_g19431, Ot_Chr7_g16619, Ot_Chr6_gn36987, Ot_Chr7_gn37998, Ot_Chr1_gn31054, Ot_Un45_g27032, Ot_Chr10_gn30418

RUB/NEDD8 (10):
Ot_Chr1_g04171, Ot_Chr1_g19287, Ot_Chr2_g15748, Ot_Chr2_g15921, Ot_Chr2_gn32181, Ot_Chr2_gn33124, Ot_Chr3_g06876, Ot_Chr3_g09628, Ot_Chr4_g23720, Ot_Chr5_g03479

HUB (1):
Ot_Chr1_g02812

MUB (12):
Ot_Chr6_g02005, Ot_Chr3_g11723, Ot_Chr2_g15877, Ot_Chr6_g08776, Ot_Chr3_g18695, Ot_Chr1_g14189, Ot_Chr2_gn32309, Ot_Chr2_gn32047, Ot_Chr5_g03240, Ot_Chr4_gn34862, Ot_Chr1_g04223, Ot_Chr5_gn36105

UFM (4):
Ot_Chr1_g27467, Ot_Chr3_g10014, Ot_Chr4_g00720, Ot_Chr4_g01216

URM (1):
Ot_Chr7_g13272

Cullin-based ubiquitylation complexes (97):
Ot_Chr9_g20287, Ot_Un117_g25809, Ot_Chr4_gn35579, Ot_Chr6_g12048, Ot_Chr5_g05050, Ot_Chr4_g08418, Ot_Chr3_g12867, Ot_Chr3_g13051, Ot_Chr3_g12370, Ot_Chr5_g03415, Ot_Chr7_g16741, Ot_Chr3_g25081, Ot_Chr10_g21898, Ot_Chr9_g13985, Ot_Chr6_g20891, Ot_Chr7_g09533, Ot_Chr7_g16516, Ot_Chr10_g24045, Ot_Chr4_g07829, Ot_Chr3_g18651, Ot_Chr1_g27810, Ot_Chr2_g17300, Ot_Chr9_g13842, Ot_Chr7_gn38390, Ot_Chr4_gn35173,
Ot_Chr4_g00449, Ot_Chr3_g06876, Ot_Chr10_gn30352, Ot_Chr4_g07797, Ot_Chr7_g10343, Ot_Chr5_gn36116, Ot_Chr4_g00416, Ot_Chr3_g12651, Ot_Chr1_g02658, Ot_Chr4_gn35658, Ot_Un1_g16413, Ot_Chr1_g02519, Ot_Chr2_g06091, Ot_Chr3_g13145, Ot_Chr1_g04267, Ot_Chr2_g22179, Ot_Chr9_g20421, Ot_Un117_g25807, Ot_Chr9_g13937, Ot_Chr6_g02055, Ot_Chr6_g22816, Ot_Chr2_gn32105, Ot_Chr3_g18629, Ot_Chr2_g22163, Ot_Chr6_g02009,
Ot_Chr1_g18292, Ot_Chr1_g19287, Ot_Chr4_gn35366, Ot_Chr4_g01168, Ot_Chr1_gn31214, Ot_Chr9_g23215, Ot_Chr5_g02926, Ot_Chr1_g14318, Ot_Chr10_gn30242, Ot_Chr7_gn37931, Ot_Chr2_gn32277, Ot_Chr5_g04057, Ot_Chr3_g18000, Ot_Chr3_g11715, Ot_Chr1_g04352, Ot_Chr3_gn33824, Ot_Chr5_g03838, Ot_Un89_gn41146, Ot_Chr1_gn31428, Ot_Chr10_g28196, Ot_Chr2_gn33017, Ot_Chr1_g19081, Ot_Un140_g03385, Ot_Chr3_g12995, Ot_Un142_gn40210,
Ot_Chr5_g03496, Ot_Chr2_g15658, Ot_Chr3_g10052, Ot_Chr10_gn30374, Ot_Chr4_g22666, Ot_Chr2_g06725, Ot_Chr4_gn34860, Ot_Chr9_g20311, Ot_Chr4_g00441, Ot_Chr2_g16343, Ot_Chr2_g17170, Ot_Chr3_g18609, Ot_Chr5_g05309, Ot_Chr2_g06205, Ot_Chr4_gn35067, Ot_Chr7_g10311, Ot_Chr7_gn38016, Ot_Chr5_g03087, Ot_Chr5_g03622, Ot_Chr2_gn32278, Ot_Chr4_g00319, Ot_Chr1_g04199

MapMan bin: Protein homeostasis > ubiquitin-proteasome system > ubiquitin-fold protein conjugation
Identifier: 19.2.2
Parent bin: Protein homeostasis > ubiquitin-proteasome system
Child terms with annotated genes: Protein homeostasis > ubiquitin-proteasome system > ubiquitin-fold protein conjugation > ubiquitin conjugation (ubiquitylation) (273); Protein homeostasis > ubiquitin-proteasome system > ubiquitin-fold protein conjugation > SUMO conjugation (sumoylation) (19); Protein homeostasis > ubiquitin-proteasome system > ubiquitin-fold protein conjugation > RUB/NEDD8 conjugation (neddylation) (10); Protein homeostasis > ubiquitin-proteasome system > ubiquitin-fold protein conjugation > HUB conjugation (1); Protein homeostasis > ubiquitin-proteasome system > ubiquitin-fold protein conjugation > MUB conjugation (12); Protein homeostasis > ubiquitin-proteasome system > ubiquitin-fold protein conjugation > UFM conjugation (4); Protein homeostasis > ubiquitin-proteasome system > ubiquitin-fold protein conjugation > URM conjugation (1); Protein homeostasis > ubiquitin-proteasome system > ubiquitin-fold protein conjugation > Cullin-based ubiquitylation complexes (97)
